Pathway: Biosynthesis of various plant secondary metabolites - Prescottella soli
KEGG pathway psow00999
Organism: Prescottella soli (Prokaryotes > Bacteria > Actinomycetota > Prescottella)
The steps and any description are KEGG's general ones. This genome's genes are matched to them by orthology.
Only part of this genome's gene assignments is listed here.
Class: Metabolism > Biosynthesis of other secondary metabolites

Reactions:
* L-Methionine => S-Adenosyl-L-methionine. Orthophosphate + Diphosphate + S-Adenosyl-L-methionine <=> ATP + L-Methionine + H2O (R00177, EC 2.5.1.6). Catalysed by S-adenosylmethionine synthetase: metK (ABI214_02970).
* cis-beta-D-Glucosyl-2-hydroxycinnamate => cis-2-Hydroxycinnamate. cis-beta-D-Glucosyl-2-hydroxycinnamate + H2O <=> cis-2-Hydroxycinnamate + D-Glucose (R04998, EC 3.2.1.21). Catalysed by beta-glucosidase: ABI214_00700.
